# Peptidoglycan biosynthesis - Staphylococcus auricularis
KEGG pathway saul00550
Organism: Staphylococcus auricularis (Prokaryotes > Bacteria > Bacilli > Staphylococcus)
Projected from a reference pathway through KEGG orthologs, so not all of it need apply to this organism.
Class: Metabolism > Glycan biosynthesis and metabolism

[Reactions]
* UDP-N-acetyl-alpha-D-glucosamine => UDP-N-acetyl-3-(1-carboxyvinyl)-D-glucosamine. Phosphoenolpyruvate + UDP-N-acetyl-alpha-D-glucosamine <=> UDP-N-acetyl-3-(1-carboxyvinyl)-D-glucosamine + Orthophosphate (R00660, EC 2.5.1.7). Catalysed by UDP-N-acetylglucosamine 1-carboxyvinyltransferase: I6G39_03380, murA (I6G39_03500).
* UDP-N-acetyl-3-(1-carboxyvinyl)-D-glucosamine => UDP-N-acetylmuramate. UDP-N-acetylmuramate + NAD+ <=> UDP-N-acetyl-3-(1-carboxyvinyl)-D-glucosamine + NADH + H+ (R03191, EC 1.3.1.98). Catalysed by UDP-N-acetylmuramate dehydrogenase: I6G39_09095.
* UDP-N-acetylmuramate => UDP-N-acetylmuramoyl-L-alanine. ATP + UDP-N-acetylmuramate + L-Alanine <=> ADP + Orthophosphate + UDP-N-acetylmuramoyl-L-alanine (R03193, EC 6.3.2.8). Catalysed by UDP-N-acetylmuramate--alanine ligase: I6G39_04950.
* UDP-N-acetylmuramoyl-L-alanine => UDP-N-acetylmuramoyl-L-alanyl-D-glutamate. ATP + UDP-N-acetylmuramoyl-L-alanine + D-Glutamate <=> ADP + Orthophosphate + UDP-N-acetylmuramoyl-L-alanyl-D-glutamate (R02783, EC 6.3.2.9). Catalysed by UDP-N-acetylmuramoylalanine--D-glutamate ligase: I6G39_07490.
* UDP-N-acetylmuramoyl-L-alanyl-D-glutamate => UDP-N-acetylmuramoyl-L-alanyl-gamma-D-glutamyl-L-lysine. ATP + UDP-N-acetylmuramoyl-L-alanyl-D-glutamate + L-Lysine <=> ADP + Orthophosphate + UDP-N-acetylmuramoyl-L-alanyl-gamma-D-glutamyl-L-lysine (R02786, EC 6.3.2.7). Catalysed by UDP-N-acetylmuramoyl-L-alanyl-D-glutamate-L-lysine ligase: I6G39_08185.
* UDP-N-acetylmuramoyl-L-alanyl-gamma-D-glutamyl-L-lysine + D-Alanyl-D-alanine => UDPMurNAc(oyl-L-Ala-D-gamma-Glu-L-Lys-D-Ala-D-Ala). ATP + UDP-N-acetylmuramoyl-L-alanyl-gamma-D-glutamyl-L-lysine + D-Alanyl-D-alanine <=> ADP + Orthophosphate + UDPMurNAc(oyl-L-Ala-D-gamma-Glu-L-Lys-D-Ala-D-Ala) (R04573, EC 6.3.2.10). Catalysed by UDP-N-acetylmuramoyl-tripeptide--D-alanyl-D-alanine ligase: I6G39_03590.
* UDPMurNAc(oyl-L-Ala-D-gamma-Glu-L-Lys-D-Ala-D-Ala) + di-trans,poly-cis-Undecaprenyl phosphate => MurAc(oyl-L-Ala-D-gamma-Glu-L-Lys-D-Ala-D-Ala)-diphospho-undecaprenol. UDPMurNAc(oyl-L-Ala-D-gamma-Glu-L-Lys-D-Ala-D-Ala) + di-trans,poly-cis-Undecaprenyl phosphate <=> UMP + MurAc(oyl-L-Ala-D-gamma-Glu-L-Lys-D-Ala-D-Ala)-diphospho-undecaprenol (R05629, EC 2.7.8.13). Catalysed by phospho-N-acetylmuramoyl-pentapeptide-transferase: I6G39_07495.
* MurAc(oyl-L-Ala-D-gamma-Glu-L-Lys-D-Ala-D-Ala)-diphospho-undecaprenol => Undecaprenyl-diphospho-N-acetylmuramoyl-(N-acetylglucosamine)-L-alanyl-gamma-D-glutamyl-L-lysyl-D-alanyl-D-alanine. MurAc(oyl-L-Ala-D-gamma-Glu-L-Lys-D-Ala-D-Ala)-diphospho-undecaprenol + UDP-N-acetyl-alpha-D-glucosamine <=> Undecaprenyl-diphospho-N-acetylmuramoyl-(N-acetylglucosamine)-L-alanyl-gamma-D-glutamyl-L-lysyl-D-alanyl-D-alanine + UDP (R05662, EC 2.4.1.227). Catalysed by UDP-N-acetylglucosamine--N-acetylmuramyl-(pentapeptide) pyrophosphoryl-undecaprenol N-acetylglucosamine transferase: I6G39_06415.
* Undecaprenyl-diphospho-N-acetylmuramoyl-(N-acetylglucosamine)-L-alanyl-gamma-D-glutamyl-L-lysyl-D-alanyl-D-alanine => Undecaprenyl-diphospho-N-acetylmuramoyl-(N-acetylglucosamine)-L-alanyl-D-isoglutaminyl-L-lysyl-D-alanyl-D-alanine. ATP + Undecaprenyl-diphospho-N-acetylmuramoyl-(N-acetylglucosamine)-L-alanyl-gamma-D-glutamyl-L-lysyl-D-alanyl-D-alanine + Ammonia <=> ADP + Orthophosphate + Undecaprenyl-diphospho-N-acetylmuramoyl-(N-acetylglucosamine)-L-alanyl-D-isoglutaminyl-L-lysyl-D-alanyl-D-alanine (R05030, EC 6.3.5.13). Catalysed by lipid II isoglutaminyl synthase (glutamine-hydrolysing): I6G39_04065; lipid II isoglutaminyl synthase (glutamine-hydrolysing): I6G39_04060.
* Undecaprenyl-diphospho-N-acetylmuramoyl-(N-acetylglucosamine)-L-alanyl-D-isoglutaminyl-L-lysyl-D-alanyl-D-alanine => Undecaprenyl-diphospho-N-acetylmuramoyl-(N-acetylglucosamine)-L-alanyl-D-isoglutaminyl-L-lysyl-(glycyl)-D-alanyl-D-alanine. Glycyl-tRNA(Gly) + Undecaprenyl-diphospho-N-acetylmuramoyl-(N-acetylglucosamine)-L-alanyl-D-isoglutaminyl-L-lysyl-D-alanyl-D-alanine <=> tRNA(Gly) + Undecaprenyl-diphospho-N-acetylmuramoyl-(N-acetylglucosamine)-L-alanyl-D-isoglutaminyl-L-lysyl-(glycyl)-D-alanyl-D-alanine (R08776, EC 2.3.2.16). Catalysed by peptidoglycan pentaglycine glycine transferase (the first glycine): I6G39_02840.
* Undecaprenyl-diphospho-N-acetylmuramoyl-(N-acetylglucosamine)-L-alanyl-D-isoglutaminyl-L-lysyl-(glycyl)-D-alanyl-D-alanine => Undecaprenyl-diphospho-N-acetylmuramoyl-(N-acetylglucosamine)-L-alanyl-D-isoglutaminyl-L-lysyl-(glycyl)3-D-alanyl-D-alanine. 2 Glycyl-tRNA(Gly) + Undecaprenyl-diphospho-N-acetylmuramoyl-(N-acetylglucosamine)-L-alanyl-D-isoglutaminyl-L-lysyl-(glycyl)-D-alanyl-D-alanine <=> 2 tRNA(Gly) + Undecaprenyl-diphospho-N-acetylmuramoyl-(N-acetylglucosamine)-L-alanyl-D-isoglutaminyl-L-lysyl-(glycyl)3-D-alanyl-D-alanine (R08777, EC 2.3.2.17). Catalysed by peptidoglycan pentaglycine glycine transferase (the second and third glycine): I6G39_06610.
* Undecaprenyl-diphospho-N-acetylmuramoyl-(N-acetylglucosamine)-L-alanyl-D-isoglutaminyl-L-lysyl-(glycyl)3-D-alanyl-D-alanine => Undecaprenyl-diphospho-N-acetylmuramoyl-(N-acetylglucosamine)-L-alanyl-D-isoglutaminyl-L-lysyl-(glycyl)5-D-alanyl-D-alanine. 2 Glycyl-tRNA(Gly) + Undecaprenyl-diphospho-N-acetylmuramoyl-(N-acetylglucosamine)-L-alanyl-D-isoglutaminyl-L-lysyl-(glycyl)3-D-alanyl-D-alanine <=> 2 tRNA(Gly) + Undecaprenyl-diphospho-N-acetylmuramoyl-(N-acetylglucosamine)-L-alanyl-D-isoglutaminyl-L-lysyl-(glycyl)5-D-alanyl-D-alanine (R08778, EC 2.3.2.18). Catalysed by peptidoglycan pentaglycine glycine transferase (the fourth and fifth glycine): I6G39_06605.
* UDP-N-acetylmuramoyl-L-alanyl-gamma-D-glutamyl-meso-2,6-diaminopimelate + D-Alanyl-D-alanine => UDP-N-acetylmuramoyl-L-alanyl-D-glutamyl-6-carboxy-L-lysyl-D-alanyl-D-alanine. ATP + UDP-N-acetylmuramoyl-L-alanyl-gamma-D-glutamyl-meso-2,6-diaminopimelate + D-Alanyl-D-alanine <=> ADP + Orthophosphate + UDP-N-acetylmuramoyl-L-alanyl-D-glutamyl-6-carboxy-L-lysyl-D-alanyl-D-alanine (R04617, EC 6.3.2.10). Catalysed by UDP-N-acetylmuramoyl-tripeptide--D-alanyl-D-alanine ligase: I6G39_03590.
* UDP-N-acetylmuramoyl-L-alanyl-D-glutamyl-6-carboxy-L-lysyl-D-alanyl-D-alanine + di-trans,poly-cis-Undecaprenyl phosphate => Undecaprenyl-diphospho-N-acetylmuramoyl-L-alanyl-D-glutamyl-meso-2,6-diaminopimeloyl-D-alanyl-D-alanine. UDP-N-acetylmuramoyl-L-alanyl-D-glutamyl-6-carboxy-L-lysyl-D-alanyl-D-alanine + di-trans,poly-cis-Undecaprenyl phosphate <=> UMP + Undecaprenyl-diphospho-N-acetylmuramoyl-L-alanyl-D-glutamyl-meso-2,6-diaminopimeloyl-D-alanyl-D-alanine (R05630, EC 2.7.8.13). Catalysed by phospho-N-acetylmuramoyl-pentapeptide-transferase: I6G39_07495.
* Undecaprenyl-diphospho-N-acetylmuramoyl-L-alanyl-D-glutamyl-meso-2,6-diaminopimeloyl-D-alanyl-D-alanine => Undecaprenyl-diphospho-N-acetylmuramoyl-(N-acetylglucosamine)-L-alanyl-D-glutamyl-meso-2,6-diaminopimeloyl-D-alanyl-D-alanine. Undecaprenyl-diphospho-N-acetylmuramoyl-L-alanyl-D-glutamyl-meso-2,6-diaminopimeloyl-D-alanyl-D-alanine + UDP-N-acetyl-alpha-D-glucosamine <=> Undecaprenyl-diphospho-N-acetylmuramoyl-(N-acetylglucosamine)-L-alanyl-D-glutamyl-meso-2,6-diaminopimeloyl-D-alanyl-D-alanine + UDP (R05032, EC 2.4.1.227). Catalysed by UDP-N-acetylglucosamine--N-acetylmuramyl-(pentapeptide) pyrophosphoryl-undecaprenol N-acetylglucosamine transferase: I6G39_06415.
* UDP-N-acetyl-3-(1-carboxyvinyl)-D-glucosamine => UDP-N-acetylmuramate. UDP-N-acetylmuramate + NADP+ <=> UDP-N-acetyl-3-(1-carboxyvinyl)-D-glucosamine + NADPH + H+ (R03192, EC 1.3.1.98). Catalysed by UDP-N-acetylmuramate dehydrogenase: I6G39_09095.
* D-Alanine <=> D-Alanyl-D-alanine. ATP + 2 D-Alanine <=> ADP + Orthophosphate + D-Alanyl-D-alanine (R01150, EC 6.3.2.4). Catalysed by D-alanine-D-alanine ligase: I6G39_03585.
* di-trans,poly-cis-Undecaprenol => di-trans,poly-cis-Undecaprenyl phosphate. ATP + di-trans,poly-cis-Undecaprenol <=> ADP + di-trans,poly-cis-Undecaprenyl phosphate (R05626, EC 2.7.1.66). Catalysed by undecaprenol kinase: I6G39_05715.
* trans,trans-Farnesyl diphosphate => di-trans,poly-cis-Undecaprenyl diphosphate. trans,trans-Farnesyl diphosphate + 8 Isopentenyl diphosphate <=> di-trans,poly-cis-Undecaprenyl diphosphate + 8 Diphosphate (R06447, EC 2.5.1.31). Catalysed by undecaprenyl diphosphate synthase: I6G39_07105.
* di-trans,poly-cis-Undecaprenyl diphosphate => di-trans,poly-cis-Undecaprenyl phosphate. di-trans,poly-cis-Undecaprenyl diphosphate + H2O <=> di-trans,poly-cis-Undecaprenyl phosphate + Orthophosphate (R05627, EC 3.6.1.27). Catalysed by undecaprenyl-diphosphatase: I6G39_09335.

[Other genes on the map]
* I6G39_06285: penicillin-binding protein [K05366; EC 2.4.99.28, 3.4.16.4]
* I6G39_07705: FtsW/RodA/SpoVE family cell cycle protein [K03588; EC 2.4.99.28]
* I6G39_03580: rod shape-determining protein RodA [K05837; EC 2.4.99.28]
* I6G39_10130: D-alanyl-D-alanine carboxypeptidase [K07258; EC 3.4.16.4]
* I6G39_10420: M15 family metallopeptidase [K07260; EC 3.4.17.14]
* sgtB (I6G39_04150): monofunctional peptidoglycan glycosyltransferase SgtB [K04478; EC 2.4.99.28]
* I6G39_07500: penicillin-binding protein [K12552; EC 3.4.-.-]
* I6G39_05800: penicillin-binding protein 2 [K12553; EC 3.4.-.-]
